Organism: Populus trichocarpa
Source: PlantGSEA

Genes (7):
Potri.004G117800 Potri.008G097600 Potri.010G156700 Potri.015G060300 Potri.017G099100 Potri.019G051700 Potri.T057400

Gene list: KEGG_REVERSIBLY_GLYCOSYLATED_POLYPEPTIDE_/_UDP-ARABINOPYRANOSE_MUTASE
reversibly glycosylated polypeptide / UDP-arabinopyranose mutase
